Organism: Quercus lobata
Source: MapMan bin assignment (PLAZA 5.0)

MSH2-x heterodimer components (4):
- MSH2 (MUTS homolog 2)
- MSH6 (MUTS homolog 6)
- MSH7 (MUTS homolog 7)
- QL09p014380

MLH1-PMS1 heterodimer (2):
PMS1, QL12p026673

MapMan bin: DNA damage response > mismatch repair (MMR)
Identifier: 14.7
Parent bin: DNA damage response
Child terms with annotated genes: DNA damage response > mismatch repair (MMR) > MSH2-x mismatch repair heterodimer components (4); DNA damage response > mismatch repair (MMR) > MLH1-PMS1 heterodimer (2)
